A KEGG organism pathway
Organism: Ralstonia wenshanensis (Prokaryotes > Bacteria > Betaproteobacteria > Ralstonia)
Derived from the reference map by orthology, which does not show that the pathway is active here.
Only part of this genome's gene assignments is listed here.

## Reaction sequence 1
(1) Sulfate <=> Adenylyl sulfate. ATP + Sulfate <=> Diphosphate + Adenylyl sulfate (R00529, EC 2.7.7.4). Catalysed by sulfate adenylyltransferase subunit 1: KOL96_19195; sulfate adenylyltransferase subunit 2: cysD (KOL96_19200).
(2) Adenylyl sulfate => 3'-Phosphoadenylyl sulfate. ATP + Adenylyl sulfate <=> ADP + 3'-Phosphoadenylyl sulfate (R00509, EC 2.7.1.25). Catalysed by adenylylsulfate kinase: cysC (KOL96_22415).
(3) 3'-Phosphoadenylyl sulfate => Sulfite. Thioredoxin + 3'-Phosphoadenylyl sulfate <=> Thioredoxin disulfide + Sulfite + Adenosine 3',5'-bisphosphate (R02021, EC 1.8.4.8). Catalysed by phosphoadenosine phosphosulfate reductase: KOL96_19205.
(4) Sulfite <=> Hydrogen sulfide. Hydrogen sulfide + 3 NADP+ + 3 H2O <=> Sulfite + 3 NADPH + 3 H+ (R00858, EC 1.8.1.2). Catalysed by sulfite reductase (NADPH) hemoprotein beta-component: KOL96_19215.

## Reaction sequence 2 (genes listed for only part of it)
(1) S,S-Dimethyl-beta-propiothetin => 3-(Methylthio)propanoate. Reaction R10333.
(2) 3-(Methylthio)propanoate => 3-(Methylthio)propanoyl-CoA. ATP + 3-(Methylthio)propanoate + CoA <=> AMP + Diphosphate + 3-(Methylthio)propanoyl-CoA (R10820, EC 6.2.1.44). Catalysed by 3-(methylthio)propionyl---CoA ligase: KOL96_08075, KOL96_15410.
(3) 3-(Methylthio)propanoyl-CoA => 3-(Methylthio)acryloyl-CoA. 3-(Methylthio)propanoyl-CoA + Acceptor <=> 3-(Methylthio)acryloyl-CoA + Reduced acceptor (R11130, EC 1.3.99.41). Catalysed by 3-(methylsulfanyl)propanoyl-CoA dehydrogenase: KOL96_09815, KOL96_12020.
(4) 3-(Methylthio)acryloyl-CoA => Methanethiol + Acetaldehyde. Reaction R10936.

## Further reactions
* L-Serine => O-Acetyl-L-serine. L-Serine + Acetyl-CoA <=> O-Acetyl-L-serine + CoA (R00586, EC 2.3.1.30). Catalysed by serine O-acetyltransferase: cysE (KOL96_13065).
* Thiosulfate => Tetrathionate. 2 Thiosulfate + 2 Ferricytochrome c <=> Tetrathionate + 2 Ferrocytochrome c (R00029, EC 1.8.2.2). Catalysed by thiosulfate dehydrogenase: KOL96_00995.
* Thiosulfate => Sulfate. Thiosulfate + 5 H2O + 8 Ferricytochrome c <=> 2 Sulfate + 8 Ferrocytochrome c + 10 H+ (R10151). Catalysed by L-cysteine S-thiosulfotransferase: soxA (KOL96_22840); L-cysteine S-thiosulfotransferase: soxX (KOL96_22835); S-sulfosulfanyl-L-cysteine sulfohydrolase: soxB (KOL96_22825); sulfur-oxidizing protein SoxZ: soxZ (KOL96_22850).
* Hydrogen sulfide => Sulfur. Hydrogen sulfide + 2 Ferricytochrome c <=> Sulfur + 2 Ferrocytochrome c + 2 H+ (R09499, EC 1.8.2.3). Catalysed by sulfide dehydrogenase [flavocytochrome c] flavoprotein chain: KOL96_22870.
* Thiosulfate => Sulfite. Thiosulfate + Cyanide ion <=> Sulfite + Thiocyanate (R01931, EC 2.8.1.1). Catalysed by thiosulfate/3-mercaptopyruvate sulfurtransferase: KOL96_01025, KOL96_18385.
* L-Homoserine => O-Succinyl-L-homoserine. Succinyl-CoA + L-Homoserine <=> CoA + O-Succinyl-L-homoserine (R01777, EC 2.3.1.46). Catalysed by homoserine O-acetyltransferase/O-succinyltransferase: KOL96_24345.
* Alkanesulfonate => Sulfite. Alkanesulfonate + Reduced FMN + Oxygen <=> Aldehyde + FMN + Sulfite + H2O (R07210, EC 1.14.14.5). Catalysed by FMN reductase: msuE (KOL96_10910), ssuE (KOL96_14230); alkanesulfonate monooxygenase: ssuD (KOL96_14245).
* Methanesulfonic acid => Sulfite. Methanesulfonic acid + Reduced FMN + Oxygen <=> FMN + Sulfite + H2O + Formaldehyde (R10206, EC 1.14.14.34, 1.14.14.5). Catalysed by FMN reductase: msuE, ssuE; alkanesulfonate monooxygenase: ssuD.

## Other genes on the map
* KOL96_14285: sulfate ABC transporter ATP-binding protein [K02045; EC 7.3.2.3]
* cysT (KOL96_14275): sulfate/thiosulfate transport system permease protein [K02046]
* cysW (KOL96_14280): sulfate/thiosulfate transport system permease protein [K02047]
* KOL96_03005: ABC transporter substrate-binding protein [K15553]
* KOL96_02995: ABC transporter ATP-binding protein [K15555; EC 7.6.2.14]
* KOL96_13275: ABC transporter ATP-binding protein [K15555; EC 7.6.2.14]
* KOL96_14255: ATP-binding cassette domain-containing protein [K15555; EC 7.6.2.14]
* KOL96_14225: sulfate ABC transporter substrate-binding protein [K23163]

Name of this pathway: Sulfur metabolism - Ralstonia wenshanensis
KEGG pathway rwe00920
Class: Metabolism > Energy metabolism

Sulfur is an essential element for life and the metabolism of organic sulfur compounds plays an important role in the global sulfur cycle. Sulfur occurs in various oxidation states ranging from +6 in sulfate to -2 in sulfide (H2S). Sulfate reduction can occur in both an energy consuming assimilatory pathway and an energy producing dissimilatory pathway. The assimilatory pathway, which is found in a wide range of organisms, produces reduced sulfur compounds for the biosynthesis of S-containing amino acids and does not lead to direct excretion of sulfide. In the dissimilatory pathway, which is restricted to obligatory anaerobic bacterial and archaeal lineages, sulfate (or sulfur) is the terminal electron acceptor of the respiratory chain producing large quantities of inorganic sulfide. Both pathways start from the activation of sulfate by reaction with ATP to form adenylyl sulfate (APS). In the assimilatory pathway APS is converted to 3'-phosphoadenylyl sulfate (PAPS) and then reduced to sulfite, and sulfite is further reduced to sulfide by the assimilatory sulfite reductase. In the dissimilatory pathway APS is directly reduced to sulfite, and sulfite is further reduced to sulfide by the dissimilatory sulfite reductase. The capacity for oxidation of sulfur is quite widespread among bacteria and archaea, comprising phototrophs and chemolithoautotrophs. The SOX (sulfur-oxidation) system is a well-known sulfur oxidation pathway and is found in both photosynthetic and non-photosynthetic sulfur-oxidizing bacteria. Green sulfur bacteria and purple sulfur bacteria carry out anoxygenic photosynthesis with reduced sulfur compounds such as sulfide and elemental sulfur, as well as thiosulfate (in some species with the SOX system), as the electron donor for photoautotrophic growth. In some chemolithoautotrophic sulfur oxidizers (such as Thiobacillus denitrificans), it has been suggested that dissimilatory sulfur reduction enzymes operate in the reverse direction, forming a sulfur oxidation pathway from sulfite to APS and then to sulfate.

## Modules complete in this genome
* Sulfur oxidation, SOX system, thiosulfate => sulfate (M00595)
